Organism: Asparagus officinalis
Source: MapMan bin assignment (PLAZA 5.0)

Genes assigned to this bin (4):
evm.TU.AsparagusV1_02.2258.V1.1, evm.TU.AsparagusV1_03.449.V1.1, evm.TU.AsparagusV1_06.912.V1.1, evm.TU.AsparagusV1_07.3348.V1.1

MapMan bin: Protein biosynthesis > aminoacyl-tRNA synthetase activities > proline-tRNA ligase
Identifier: 17.2.17
Parent bin: Protein biosynthesis > aminoacyl-tRNA synthetase activities
